MapMan bin: Protein modification > glycosylation
Species: Ceratophyllum demersum
Database: MapMan bin assignment (PLAZA 5.0)
Identifier: 18.1
Parent bin: Protein modification
Child terms with annotated genes: Protein modification > glycosylation > N-linked glycosylation (56); Protein modification > glycosylation > O-linked glycosylation (14)

Protein modification > glycosylation > N-linked glycosylation (56):
- CDE11G0393
- CDE07G0143
- CDE02G4587
- CDE05G0706
- CDE06G1279
- CDE02G2165
- CDE04G2806
- CDE04G3124
- CDE05G0715
- CDE11G0559
- CDE05G0379
- CDE11G1152
- CDE06G2215
- CDE07G0682
- CDE02G2871
- CDE02G4122
- CDE02G4470
- CDE08G0118
- CDE08G1360
- CDE08G1337
- CDE07G1663
- CDE08G0424
- CDE07G1634
- CDE02G4632
- CDE09G0476
- CDE06G1539
- CDE02G4461
- CDE04G3424
- CDE04G2877
- CDE07G1087
- CDE01G0575
- CDE06G2415
- CDE02G0014
- CDE04G0582
- CDE03G0214
- CDE07G1781
- CDE07G2075
- CDE07G1005
- CDE02G4663
- CDE05G3587
- CDE02G4330
- CDE06G2084
- CDE09G0345
- CDE05G0657
- CDE04G2599
- CDE08G0522
- CDE08G0196
- CDE08G1667
- CDE06G0530
- CDE09G1012
- CDE04G2707
- CDE05G0316
- CDE05G3376
- CDE04G0327
- CDE08G1236
- CDE07G1880

Protein modification > glycosylation > O-linked glycosylation (14):
- CDE05G2899
- CDE05G1311
- CDE05G0087
- CDE01G0249
- CDE02G3842
- CDE11G0510
- CDE06G2186
- CDE01G0064
- CDE05G2527
- CDE12G0009
- CDE05G1163
- CDE02G4173
- CDE12G0295
- CDE10G0740
